A KEGG organism pathway
Organism: Bacillus paranthracis (Prokaryotes > Bacteria > Bacilli > Bacillus)
Projected from a reference pathway through KEGG orthologs, so not all of it need apply to this organism.
Only part of this genome's gene assignments is listed here.

[Reaction sequence 1 (genes listed for only part of it)]
Step 1: D-Glucose 1-phosphate => dTDP-glucose. Reaction R02328.
Step 2: dTDP-glucose => dTDP-4-oxo-6-deoxy-D-glucose. dTDP-glucose <=> dTDP-4-oxo-6-deoxy-D-glucose + H2O (R06513, EC 4.2.1.46). Catalysed by dTDP-glucose 4,6-dehydratase: rfbB (NLJ82_06330).
Step 3: dTDP-4-oxo-6-deoxy-D-glucose <=> dTDP-4-dehydro-beta-L-rhamnose (R06514, EC 5.1.3.13). Catalysed by dTDP-4-dehydrorhamnose 3,5-epimerase: rfbC (NLJ82_06325).
Step 4: dTDP-4-dehydro-beta-L-rhamnose => dTDP-L-rhamnose. dTDP-L-rhamnose + NADP+ <=> dTDP-4-dehydro-beta-L-rhamnose + NADPH + H+ (R02777, EC 1.1.1.133). Catalysed by dTDP-4-dehydrorhamnose reductase: rfbD (NLJ82_06335).

The pathway described above: Polyketide sugar unit biosynthesis - Bacillus paranthracis
KEGG pathway bpan00523
Class: Metabolism > Metabolism of terpenoids and polyketides

[Modules complete in this genome]
  dTDP-L-Rha biosynthesis, Glc-1P => dTDP-L-Rha (M00793)
